# Monobactam biosynthesis - Flagellimonas aurea
KEGG pathway faw00261
Organism: Flagellimonas aurea (Prokaryotes > Bacteria > Bacteroidota > Flagellimonas)
Projected from a reference pathway through KEGG orthologs, so not all of it need apply to this organism.
Only part of this genome's gene assignments is listed here.
Class: Metabolism > Biosynthesis of other secondary metabolites

Reactions
  L-Aspartate => 4-Phospho-L-aspartate. ATP + L-Aspartate <=> ADP + 4-Phospho-L-aspartate (R00480, EC 2.7.2.4). Catalysed by bifunctional aspartokinase / homoserine dehydrogenase 1: thrA (ABWH94_00470), thrA (ABWH94_15690).
  Sulfate => Adenylyl sulfate. ATP + Sulfate <=> Diphosphate + Adenylyl sulfate (R00529, EC 2.7.7.4). Catalysed by sulfate adenylyltransferase subunit 2: cysD (ABWH94_00445).
  Pyruvate + L-Aspartate 4-semialdehyde => (2S,4S)-4-Hydroxy-2,3,4,5-tetrahydrodipicolinate. L-Aspartate 4-semialdehyde + Pyruvate <=> (2S,4S)-4-Hydroxy-2,3,4,5-tetrahydrodipicolinate + H2O (R10147, EC 4.3.3.7). Catalysed by 4-hydroxy-tetrahydrodipicolinate synthase: ABWH94_17660.
  (2S,4S)-4-Hydroxy-2,3,4,5-tetrahydrodipicolinate => 2,3,4,5-Tetrahydrodipicolinate. 2,3,4,5-Tetrahydrodipicolinate + NAD+ + H2O <=> (2S,4S)-4-Hydroxy-2,3,4,5-tetrahydrodipicolinate + NADH + H+ (R04198, EC 1.17.1.8). Catalysed by 4-hydroxy-tetrahydrodipicolinate reductase: dapB (ABWH94_09825).
  (2S,4S)-4-Hydroxy-2,3,4,5-tetrahydrodipicolinate => 2,3,4,5-Tetrahydrodipicolinate. 2,3,4,5-Tetrahydrodipicolinate + NADP+ + H2O <=> (2S,4S)-4-Hydroxy-2,3,4,5-tetrahydrodipicolinate + NADPH + H+ (R04199, EC 1.17.1.8). Catalysed by 4-hydroxy-tetrahydrodipicolinate reductase: dapB.
